Organism: Fictibacillus macauensis ZFHKF-1. Proteins placed by automatic annotation (unreviewed entries).

Sub-pathway: oxaloacetate from (S)-malate (quinone route)
Step 1 of 1: malate dehydrogenase (quinone) (EC 1.1.5.4). Genes: mqo (A374_00340, I8J6D3)
  (S)-malate + a quinone = a quinol + oxaloacetate [RHEA:46012]

Sub-pathway: isocitrate from oxaloacetate
Step 1 of 2: citrate synthase (unknown stereospecificity) (EC 2.3.3.16); citrate (Si)-synthase (EC 2.3.3.1). Genes: A374_01964 (I8AM24), A374_09373 (I8J101)
  oxaloacetate + acetyl-CoA + H2O = citrate + CoA + H(+) [RHEA:16845]
Step 2 of 2: aconitate hydratase (EC 4.2.1.3). Genes: A374_04809 (I8J4Y3)
  citrate = D-threo-isocitrate [RHEA:10336]

Sub-pathway: succinate from succinyl-CoA (ligase route)
Step 1 of 1: succinate--CoA ligase (ADP-forming) (EC 6.2.1.5); succinate--CoA ligase (GDP-forming) (EC 6.2.1.4). Genes: sucD (A374_12245, I8AHZ7), sucC (A374_12240, I8UE40)
  succinate + ATP + CoA = succinyl-CoA + ADP + phosphate [RHEA:17661]
  GTP + succinate + CoA = succinyl-CoA + GDP + phosphate [RHEA:22120]

Pathway: tricarboxylic acid cycle (carbohydrate metabolism) in Fictibacillus macauensis ZFHKF-1.
